Organism: Quercus lobata
Source: MapMan bin assignment (PLAZA 5.0)

TKL kinase superfamily (1063):
ASG5 B120 BAM3 BRI1 BRL1 BRL2 BSK1 CCR3 CR4 CRCK2 CRK42 CRLK1 EMS1 FER FLS2 GHR1 GSO1 HERK1 HERK2 IMK2 KIN3 LOC115950278 LOC115950330 LOC115950564 LOC115950808
LOC115950988 LOC115950989 LOC115951285 LOC115951295 LOC115951303 LOC115951853 LOC115951873 LOC115952029 LOC115952276 LOC115952298 LOC115952335 LOC115952397 LOC115952489 LOC115952691 LOC115952728 LOC115952912 LOC115952995 LOC115953028 LOC115953064 LOC115953153 LOC115953288 LOC115953298 LOC115953392 LOC115953456 LOC115953583
LOC115953636 LOC115953773 LOC115953783 LOC115953851 LOC115953888 LOC115953928 LOC115953984 LOC115954067 LOC115954420 LOC115954529 LOC115954680 LOC115954726 LOC115954728 LOC115954859 LOC115954896 LOC115954908 LOC115954931 LOC115954932 LOC115954970 LOC115954984 LOC115954991 LOC115954992 LOC115955027 LOC115955158 LOC115955175
LOC115955179 LOC115955215 LOC115955217 LOC115955218 LOC115955219 LOC115955484 LOC115955485 LOC115955489 LOC115955578 LOC115955642 LOC115955659 LOC115955660 LOC115955777 LOC115955811 LOC115955875 LOC115955904 LOC115955907 LOC115955958 LOC115956219 LOC115956508 LOC115956742 LOC115956747 LOC115956793 LOC115957180 LOC115957320
LOC115957412 LOC115957501 LOC115957567 LOC115957619 LOC115957809 LOC115957813 LOC115957814 LOC115957850 LOC115957937 LOC115957946 LOC115958089 LOC115958182 LOC115958307 LOC115958308 LOC115958312 LOC115958344 LOC115958346 LOC115958414 LOC115958415 LOC115958464 LOC115958582 LOC115959175 LOC115959190 LOC115959306 LOC115959466
LOC115959526 LOC115959528 LOC115959569 LOC115959629 LOC115959724 LOC115959823 LOC115960080 LOC115960140 LOC115960222 LOC115960235 LOC115960236 LOC115960238 LOC115960239 LOC115960324 LOC115960338 LOC115960340 LOC115960356 LOC115960405 LOC115960437 LOC115960474 LOC115960605 LOC115960632 LOC115960674 LOC115960739 LOC115960838
LOC115961113 LOC115961127 LOC115961408 LOC115961749 LOC115961829 LOC115961874 LOC115962091 LOC115962195 LOC115962220 LOC115962308 LOC115962436 LOC115962794 LOC115962797 LOC115962914 LOC115962916 LOC115962999 LOC115963030 LOC115963147 LOC115963217 LOC115963259 LOC115963405 LOC115963518 LOC115963538 LOC115963649 LOC115963700
LOC115963729 LOC115963746 LOC115963747 LOC115963757 LOC115963765 LOC115963806 LOC115963939 LOC115964032 LOC115964067 LOC115964171 LOC115965214 LOC115965303 LOC115965307 LOC115965313 LOC115965342 LOC115965406 LOC115965461 LOC115965607 LOC115965619 LOC115965789 LOC115965792 LOC115965901 LOC115965937 LOC115966440 LOC115966625
LOC115967280 LOC115967349 LOC115967431 LOC115967486 LOC115967504 LOC115967514 LOC115967589 LOC115967666 LOC115967706 LOC115967719 LOC115967730 LOC115967731 LOC115967748 LOC115967791 LOC115967891 LOC115967892 LOC115968018 LOC115968205 LOC115968238 LOC115968334 LOC115968521 LOC115968524 LOC115968649 LOC115968702 LOC115968814
LOC115968950 LOC115968970 LOC115969042 LOC115969103 LOC115969375 LOC115969391 LOC115969403 LOC115969434 LOC115969718 LOC115969967 LOC115970314 LOC115970447 LOC115970701 LOC115970800 LOC115970903 LOC115970927 LOC115971069 LOC115971121 LOC115971188 LOC115971284 LOC115971292 LOC115971297 LOC115971358 LOC115971362 LOC115971511
LOC115971553 LOC115971728 LOC115971961 LOC115972108 LOC115972148 LOC115972293 LOC115972309 LOC115972405 LOC115972494 LOC115972788 LOC115972808 LOC115972811 LOC115972812 LOC115972814 LOC115972821 LOC115972926 LOC115972932 LOC115972940 LOC115972941 LOC115973124 LOC115973284 LOC115973289 LOC115973371 LOC115973413 LOC115973422
LOC115973423 LOC115973975 LOC115973979 LOC115973985 LOC115974124 LOC115974145 LOC115974160 LOC115974183 LOC115974258 LOC115974441 LOC115974514 LOC115974521 LOC115974564 LOC115974609 LOC115974643 LOC115974775 LOC115974885 LOC115974932 LOC115975058 LOC115975125 LOC115975336 LOC115975342 LOC115975410 LOC115975430 LOC115975431
LOC115975446 LOC115975526 LOC115975528 LOC115975627 LOC115975758 LOC115975766 LOC115975770 LOC115975845 LOC115975871 LOC115975884 LOC115975885 LOC115976082 LOC115976135 LOC115976245 LOC115976267 LOC115976268 LOC115976269 LOC115976271 LOC115976337 LOC115976342 LOC115976365 LOC115976467 LOC115976572 LOC115976629 LOC115976677
LOC115976696 LOC115976697 LOC115976770 LOC115976815 LOC115976830 LOC115976844 LOC115976987 LOC115976995 LOC115977032 LOC115977099 LOC115977166 LOC115977179 LOC115977206 LOC115977250 LOC115977310 LOC115977390 LOC115977438 LOC115977443 LOC115977475 LOC115977490 LOC115977560 LOC115977695 LOC115977696 LOC115977922 LOC115978006
LOC115978027 LOC115978047 LOC115978158 LOC115978296 LOC115978418 LOC115978489 LOC115978668 LOC115978861 LOC115979073 LOC115979202 LOC115979292 LOC115979386 LOC115979412 LOC115979626 LOC115979963 LOC115980068 LOC115980309 LOC115980310 LOC115980469 LOC115980507 LOC115980784 LOC115981161 LOC115981212 LOC115981423 LOC115981456
LOC115981658 LOC115981836 LOC115981860 LOC115981958 LOC115982291 LOC115982483 LOC115982508 LOC115982512 LOC115982557 LOC115982605 LOC115982617 LOC115982696 LOC115982766 LOC115982868 LOC115982870 LOC115982886 LOC115982898 LOC115982956 LOC115983198 LOC115983364 LOC115983366 LOC115983375 LOC115983465 LOC115983467 LOC115983469
LOC115983470 LOC115983485 LOC115983530 LOC115983614 LOC115983671 LOC115983929 LOC115984020 LOC115984042 LOC115984045 LOC115984111 LOC115984129 LOC115984155 LOC115984157 LOC115984167 LOC115984190 LOC115984286 LOC115984312 LOC115984346 LOC115984381 LOC115984382 LOC115984793 LOC115985366 LOC115985828 LOC115986086 LOC115986111
LOC115986118 LOC115986142 LOC115986148 LOC115986169 LOC115986410 LOC115986428 LOC115986431 LOC115986444 LOC115986450 LOC115986559 LOC115986656 LOC115986657 LOC115986827 LOC115986883 LOC115986944 LOC115987012 LOC115987015 LOC115987036 LOC115987232 LOC115987347 LOC115987388 LOC115987522 LOC115987603 LOC115987639 LOC115987707
LOC115987772 LOC115987840 LOC115988043 LOC115988312 LOC115988313 LOC115988463 LOC115988474 LOC115988518 LOC115988519 LOC115988576 LOC115988586 LOC115988600 LOC115988872 LOC115988918 LOC115988920 LOC115988922 LOC115988923 LOC115988925 LOC115988926 LOC115988927 LOC115988928 LOC115988929 LOC115988930 LOC115988936 LOC115989049
LOC115989114 LOC115989131 LOC115989146 LOC115989205 LOC115989239 LOC115989253 LOC115989324 LOC115989425 LOC115989466 LOC115989628 LOC115989640 LOC115989643 LOC115989691 LOC115989703 LOC115989747 LOC115989939 LOC115990147 LOC115990164 LOC115990222 LOC115990648 LOC115990848 LOC115990850 LOC115990865 LOC115991137 LOC115991171
LOC115991331 LOC115991478 LOC115991505 LOC115991507 LOC115991518 LOC115991600 LOC115991638 LOC115991692 LOC115991775 LOC115991794 LOC115991806 LOC115991826 LOC115991867 LOC115992181 LOC115992197 LOC115992281 LOC115992307 LOC115992309 LOC115992421 LOC115992463 LOC115992554 LOC115992555 LOC115992638 LOC115992815 LOC115992816
LOC115992818 LOC115992896 LOC115993031 LOC115993616 LOC115993791 LOC115993819 LOC115993971 LOC115994013 LOC115994046 LOC115994052 LOC115994178 LOC115994224 LOC115994376 LOC115994405 LOC115994406 LOC115994431 LOC115994436 LOC115994511 LOC115994551 LOC115994561 LOC115994580 LOC115994653 LOC115994679 LOC115994770 LOC115994784
LOC115994934 LOC115995057 LOC115995096 LOC115995159 LOC115995336 LOC115995402 LYK2 LYK3 LYK4 MEE62 MRLK NCRK NIK3 PBS1 PEPR1 PERK1 PRK4 PSKR1 PSKR2 PSY1R PXY QL01p010170 QL01p010218 QL01p011480 QL01p017658
QL01p021047 QL01p023797 QL01p023853 QL01p023962 QL01p024342 QL01p027485 QL01p029286 QL01p029343 QL01p029419 QL01p030191 QL01p030237 QL01p031869 QL01p036851 QL01p037912 QL01p040242 QL01p040272 QL01p041924 QL01p049823 QL01p052074 QL02p000667 QL02p000827 QL02p001239 QL02p002923 QL02p003134 QL02p003502
QL02p003534 QL02p003560 QL02p003576 QL02p003805 QL02p003815 QL02p006937 QL02p008786 QL02p010000 QL02p016309 QL02p022013 QL02p022052 QL02p022073 QL02p022177 QL02p023759 QL02p023785 QL02p024266 QL02p028724 QL02p049624 QL02p050597 QL02p054562 QL02p056492 QL02p058458 QL02p062529 QL02p070565 QL02p076968
QL02p078208 QL02p078400 QL02p078418 QL02p087556 QL02p087629 QL02p090175 QL02p091668 QL02p094008 QL02p094033 QL02p094058 QL02p097209 QL02p098940 QL02p099030 QL02p099038 QL02p099073 QL02p099089 QL02p099237 QL02p099280 QL02p103806 QL02p103842 QL02p103887 QL02p104312 QL02p104431 QL03p000278 QL03p000388
QL03p006025 QL03p008454 QL03p010653 QL03p012700 QL03p017371 QL03p017874 QL03p020405 QL03p020650 QL03p021956 QL03p023328 QL03p023473 QL03p023497 QL03p023542 QL03p023587 QL03p024226 QL03p024318 QL03p024349 QL03p025853 QL03p026262 QL03p026383 QL03p027313 QL03p027462 QL03p032950 QL03p032996 QL03p033358
QL03p033980 QL03p054239 QL03p055217 QL03p057274 QL03p058818 QL03p058917 QL03p059016 QL03p060116 QL03p062870 QL03p072189 QL03p072489 QL03p072707 QL04p009648 QL04p009747 QL04p009775 QL04p014329 QL04p015346 QL04p015498 QL04p015696 QL04p015790 QL04p015831 QL04p016903 QL04p017133 QL04p017464 QL04p017501
QL04p017611 QL04p018908 QL04p019712 QL04p019777 QL04p019915 QL04p020025 QL04p020051 QL04p020112 QL04p020165 QL04p020227 QL04p020653 QL04p020799 QL04p020979 QL04p021044 QL04p023601 QL04p023720 QL04p023774 QL04p023954 QL04p024079 QL04p026196 QL04p027857 QL04p031298 QL04p035400 QL04p035482 QL04p037423
QL04p037764 QL04p037857 QL04p037956 QL04p037988 QL04p041228 QL04p041761 QL04p061833 QL04p064259 QL04p064474 QL04p064555 QL04p064602 QL04p064677 QL04p072581 QL04p072688 QL04p073019 QL04p073069 QL04p073081 QL04p075499 QL04p077484 QL04p077526 QL04p078730 QL04p078984 QL04p079162 QL04p080392 QL04p089332
QL04p089501 QL04p089571 QL04p089833 QL04p089985 QL04p092137 QL04p093418 QL04p094738 QL04p095240 QL04p096414 QL05p008107 QL05p008129 QL05p009474 QL05p011811 QL05p011927 QL05p022931 QL05p023275 QL05p023609 QL05p024581 QL05p029586 QL05p030840 QL05p031402 QL05p035679 QL05p036804 QL05p042636 QL05p050823
QL05p050901 QL05p051105 QL05p051190 QL05p051255 QL05p051288 QL05p051328 QL05p051411 QL05p051451 QL05p051645 QL05p051832 QL05p063235 QL05p063388 QL05p063431 QL05p064887 QL05p064892 QL05p072081 QL05p072168 QL05p072717 QL05p074780 QL05p075388 QL05p075413 QL05p075476 QL05p075487 QL05p075503 QL05p075529
QL05p075616 QL05p075867 QL05p075930 QL05p075947 QL05p075962 QL05p076078 QL05p076394 QL05p076521 QL05p076551 QL05p076572 QL05p077040 QL05p078297 QL05p078864 QL05p078958 QL05p079071 QL05p079109 QL05p079128 QL05p079206 QL05p079323 QL05p079373 QL05p079387 QL05p079522 QL05p079619 QL05p079711 QL05p080000
QL05p080297 QL05p080344 QL05p081357 QL05p081431 QL05p084691 QL05p084720 QL05p085633 QL05p087243 QL06p001537 QL06p004049 QL06p006453 QL06p009225 QL06p009388 QL06p018592 QL06p018658 QL06p019291 QL06p036885 QL06p045716 QL06p052859 QL07p019868 QL07p021167 QL07p021979 QL07p022134 QL07p030086 QL07p030393
QL07p030752 QL07p030927 QL07p030969 QL07p030990 QL07p031854 QL07p032072 QL07p032090 QL07p032160 QL07p035592 QL07p036767 QL07p040571 QL07p041313 QL07p044396 QL07p045015 QL08p005234 QL08p006110 QL08p006145 QL08p015038 QL08p015669 QL08p016065 QL08p016162 QL08p016260 QL08p016291 QL08p016372 QL08p016402
QL08p016860 QL08p017002 QL08p017037 QL08p017904 QL08p021184 QL08p021307 QL08p029111 QL08p030841 QL08p031253 QL08p031262 QL08p031311 QL08p032463 QL08p032470 QL08p032475 QL08p032531 QL08p034717 QL08p034848 QL08p034919 QL08p035035 QL08p035154 QL08p035483 QL08p035644 QL08p035860 QL08p035920 QL08p036835
QL08p039086 QL08p040103 QL08p043967 QL08p044768 QL08p048500 QL08p048587 QL08p048604 QL08p048664 QL08p048686 QL08p051566 QL08p055175 QL08p055714 QL08p056291 QL08p058431 QL08p060570 QL08p061385 QL08p062910 QL09p003453 QL09p005438 QL09p012805 QL09p018020 QL09p018502 QL09p022121 QL09p022214 QL09p022464
QL09p022662 QL09p022905 QL09p026146 QL09p027183 QL09p028203 QL09p029296 QL09p029874 QL09p029884 QL09p030056 QL09p030199 QL09p030251 QL09p030608 QL09p030654 QL09p030772 QL09p030839 QL09p031536 QL09p031563 QL09p031573 QL09p031955 QL09p032067 QL09p032101 QL09p032269 QL09p032284 QL09p032761 QL09p032809
QL09p032950 QL09p041002 QL09p041039 QL09p042889 QL09p044573 QL09p046811 QL09p051572 QL09p052274 QL09p054029 QL10p004236 QL10p014252 QL10p017685 QL10p025997 QL10p026182 QL10p027809 QL10p028184 QL10p028295 QL10p039084 QL10p043140 QL10p043197 QL10p044729 QL10p045111 QL10p046144 QL10p048076 QL10p053148
QL10p059602 QL10p061732 QL10p061764 QL10p063400 QL10p063416 QL10p063470 QL10p065521 QL11p001238 QL11p007266 QL11p008734 QL11p008739 QL11p008909 QL11p012400 QL11p015073 QL11p015128 QL11p015220 QL11p015243 QL11p015342 QL11p015999 QL11p019290 QL11p019297 QL11p019535 QL11p019902 QL11p019915 QL11p020718
QL11p025950 QL11p027050 QL11p028574 QL11p028710 QL11p033785 QL11p043900 QL11p045258 QL11p046298 QL11p048231 QL11p048445 QL11p048495 QL11p048657 QL11p048809 QL11p048857 QL11p048873 QL11p048933 QL11p048962 QL11p048988 QL11p049013 QL11p049560 QL11p052154 QL11p052170 QL11p052592 QL11p056999 QL12p001267
QL12p002151 QL12p002530 QL12p002551 QL12p002685 QL12p003964 QL12p013595 QL12p020721 QL12p023108 QL12p025683 QL12p026375 QL12p029668 QL12p029871 QL12p030830 QL93p0053_0440 QL93p0073_0786 QL93p0073_0910 QL93p0073_0963 QL93p0073_1018 QL93p0073_1127 QL93p0073_1144 QL93p0073_1182 QL93p0100_0078 QL93p0175_0070 QL93p2015_0004 RBK2
RIPK RK3 RKF3 RLK902 RPK2 SD2-5 SRF2 SRF8 STY17 THE1 TMK1 TMKL1 XIP1

Kinase (2):
- LOC115986470 (uncharacterized LOC115986470)
- QL12p009065

Kinase (1):
HASPIN

Bifunctional kinase and mRNA endoribonuclease (2):
- LOC115974678 (serine/threonine-protein kinase/endoribonuclease IRE1b-like)
- QL06p053171

Kinase (3):
- QL04p002433
- PK3 (serine/threonine protein kinase 3)
- QL04p000390

Kinase (5):
- LOC115953012 (serine/threonine-protein kinase Nek6-like)
- NEK2 (NIMA-related kinase 2)
- NEK5 (Serine/Threonine kinase catalytic domain protein)
- NEK6 (serine/threonine-protein kinase NEK5)
- QL12p020431

Kinase (1):
LOC115959539

Kinase (1):
PPK1

Kinase (5):
FU, LOC115952750, LOC115955604, LOC115971752, LOC115994832

Kinase (1):
VPS15

Kinase (1):
WEE1

STE kinase superfamily (39):
QL01p039006, QL10p006819, LOC115950601, LOC115977621, LOC115974238, WNK5, QL04p027067, QL04p027395, LOC115962250, WNK1, MKK3, LOC115956108, LOC115956718, LOC115995206, QL08p005567, LOC115958356, LOC115993157, MAP3KA, LOC115991078, MAPKKK21, LOC115975196, WNK4, MKK10, LOC115976649, LOC115976077,
LOC115964751, LOC115965938, LOC115992741, MKK6, QL12p032634, LOC115975220, QL09p029035, LOC115974037, QL04p027232, LOC115956303, LOC115993813, QL05p081629, NP2, LOC115959972

Kinase (1):
- QL01p018814

Atypical kinase (2):
LOC115965529 LOC115969056

Atypical kinase (14):
ACDO1 ATATH8 ATH13 LOC115950767 LOC115963701 LOC115991533 QL02p016652 QL02p017911 QL02p035468 QL02p060375 QL04p067868 QL08p017247 QL09p037402 QL12p026010

Bifunctional cGMP-dependent kinase and phosphatase (1):
LOC115975664

Tyrosine phosphatase (PTP) superfamily (7):
- PTP1 (protein tyrosine phosphatase 1)
- QL05p070137
- LOC115962961 (Ssu72-like family protein)
- QL01p013359
- LOC115991452 (tyrosine-protein phosphatase DSP5-like)
- LOC115957874 (tyrosine-protein phosphatase DSP1-like)
- QL03p008144

Serine/threonine phosphatase superfamily (104):
- QL03p055387
- LOC115974834 (Protein phosphatase 2C family protein)
- LOC115967866 (serine/threonine protein phosphatase 2A 57 kDa regulatory subunit B')
- LOC115974195 (Protein phosphatase 2C family protein)
- LOC115975374 (probable protein phosphatase 2C 8)
- LOC115953850 (probable protein phosphatase 2C 65)
- QL09p001818
- QL09p003987
- QL07p031531
- LOC115963472 (probable protein phosphatase 2C 33)
- LOC115963641 (probable protein phosphatase 2C 11)
- QL05p016114
- QL05p015495
- QL07p013886
- LOC115987028 (probable protein phosphatase 2C 23)
- LOC115953085 (Protein phosphatase 2C family protein)
- LOC115994977 (Protein phosphatase 2C family protein)
- LOC115959241 (serine/threonine protein phosphatase 2A regulatory subunit B''alpha-like)
- LOC115968411 (probable protein phosphatase 2C 63)
- LOC115993876 (Protein phosphatase 2C family protein)
- QL09p037452
- LOC115963361 (serine/threonine protein phosphatase 2A 55 kDa regulatory subunit B)
- LOC115990743 (serine/threonine-protein phosphatase 2A 65 kDa regulatory subunit A)
- QL12p031600
- LOC115968360 (probable protein phosphatase 2C 44)
- LOC115953937 (Protein phosphatase 2C family protein)
- QL03p029909
- TOPP4 (type one serine/threonine protein phosphatase 4)
- LOC115965337 (serine/threonine-protein phosphatase PP2A-2 catalytic subunit-like)
- LOC115950796 (probable protein phosphatase 2C 47)
- QL11p001792
- LOC115977124 (serine/threonine-protein phosphatase PP2A-2 catalytic subunit)
- QL05p015510
- LOC115966025 (shewanella-like protein phosphatase 2)
- LOC115957519 (Protein phosphatase 2C family protein)
- LOC115957612 (protein phosphatase 2C 37-like)
- QL10p025031
- LOC115954527 (probable protein phosphatase 2C 25)
- QL12p039099
- LOC115960006 (Protein phosphatase 2C family protein)
- LOC115977161 (probable protein phosphatase 2C 27)
- LOC115969766 (probable protein phosphatase 2C 51)
- QL07p030533
- LOC115955812 (serine/threonine-protein phosphatase PP-X isozyme 2)
- PLL1 (poltergeist like 1)
- LOC115978669 (serine/threonine-protein phosphatase PP2A catalytic subunit)
- QL08p043628
- QL12p042048
- LOC115995409 (probable protein phosphatase 2C 13)
- QL93p2003_0005
- LOC115989416 (protein phosphatase 2C 16-like)
- LOC115986783 (probable protein phosphatase 2C 6)
- QL06p017526
- LOC115980122 (serine/threonine-protein phosphatase PP1)
- LOC115994119 (serine/threonine-protein phosphatase 4 regulatory subunit 3-like)
- LOC115994843 (Protein phosphatase 2C family protein)
- LOC115968203 (probable protein phosphatase 2C 60)
- QL10p056534
- LOC115971653 (Protein phosphatase 2C family protein)
- LOC115980113 (Protein phosphatase 2C family protein)
- LOC115971098 (probable inactive protein kinase At3g63330)
- LOC115955274 (Protein phosphatase 2C family protein)
- LOC115955646 (probable protein phosphatase 2C 58)
- LOC115955458 (probable protein phosphatase 2C 52)
- LOC115989808 (probable protein phosphatase 2C 25)
- LOC115953914 (probable protein phosphatase 2C 23)
- QL11p021308
- PP2CG1 (Protein phosphatase 2C family protein)
- TOPP2 (type one serine/threonine protein phosphatase 2)
- SLP1 (Calcineurin-like metallo-phosphoesterase superfamily protein)
- QL08p031150
- QL12p036869
- LOC115994428 (probable protein phosphatase 2C 46)
- QL03p057577
- QL03p055373
- LOC115971441 (serine/threonine protein phosphatase 2A 55 kDa regulatory subunit B)
- QL10p058595
- LOC115953976 (Protein phosphatase 2A regulatory B subunit family protein)
- BSL1 (BRI1 suppressor 1 (BSU1)-like 1)
- LOC115988996 (serine/threonine-protein phosphatase 7-like)
- LOC115976514 (serine/threonine protein phosphatase 2A 57 kDa regulatory subunit B')
- LOC115954581 (probable protein phosphatase 2C 25)
- ABI2 (Protein phosphatase 2C family protein)
- QL01p000334
- LOC115976983 (serine/threonine protein phosphatase 2A 57 kDa regulatory subunit B')
- QL12p039107
- LOC115969244 (protein phosphatase 2C 77-like)
- QL03p031634
- LOC115959574 (zinc finger BED domain-containing protein RICESLEEPER 2-like)
- LOC115968628 (probable protein phosphatase 2C 27)
- LOC115990216 (Protein phosphatase 2C family protein)
- LOC115959326 (protein phosphatase 2C 51-like)
- QL11p041058
- LOC115955835 (probable protein phosphatase 2C 6)
- QL09p031167
- QL01p019305
- LOC115978107 (probable protein phosphatase 2C 72)
- QL02p033271
- QL01p000499
- QL01p028002
- LOC115971429 (Protein phosphatase 2A regulatory B subunit family protein)
- QL06p007990
- LOC115981693 (Protein phosphatase 2C family protein)
- LOC115995450 (probable protein phosphatase 2C 63)

Aspartate phosphatase superfamily (25):
QL05p039486, LOC115992031, LOC115976278, QL04p076171, QL10p015483, LOC115963105, TIM50, QL07p040759, LOC115977528, LOC115964373, QL10p015492, LOC115955376, QL10p015468, CPL3, LOC115951299, SSP5, QL10p015487, LOC115965951, SSP4, QL02p093012, QL12p006104, QL93p0356_0092, LOC115962556, LOC115952280, LOC115964374

Dual-specifity phosphatase families (6):
IBR5, LOC115964194, QL03p056871, QL06p004131, QL07p011359, QL08p058018

CMGC kinase superfamily (66):
CAK1AT, CKA3, LOC115952834, LOC115954919, LOC115955265, LOC115955678, LOC115955704, LOC115955826, LOC115959323, LOC115960204, LOC115962271, LOC115963085, LOC115963288, LOC115963521, LOC115963589, LOC115964733, LOC115968315, LOC115969998, LOC115971187, LOC115974385, LOC115974721, LOC115977589, LOC115980042, LOC115980160, LOC115982282,
LOC115982401, LOC115983934, LOC115989775, LOC115994438, LOC115994782, LOC115995190, MHK, MPK16, MPK20, MPK3, MPK7, QL01p001525, QL01p001547, QL01p035556, QL01p043953, QL02p085081, QL03p009006, QL03p009265, QL03p013207, QL03p056768, QL04p026608, QL04p027009, QL06p039778, QL06p045312, QL07p030529,
QL07p031536, QL09p020204, QL10p033188, QL10p033203, QL10p058536, QL12p000839, QL12p026095, QL12p034005, QL12p034242, QL93p0130_0046, SK13, SK32, SK41, SRPK4, STN7, STN8

CK kinase superfamily (13):
CKL2, LOC115952710, LOC115959846, LOC115971096, LOC115971549, LOC115975666, LOC115976090, LOC115976954, LOC115978039, LOC115991792, LOC115994293, QL02p000763, QL04p041546

CAMK kinase superfamily (72):
- CDPK9 (calmodulin-like domain protein kinase 9)
- CIPK23 (CBL-interacting protein kinase 23)
- CPK13 (calcium-dependent protein kinase 13)
- CPK20 (calcium-dependent protein kinase 20)
- CPK33 (calcium-dependent protein kinase 33)
- CPK6 (Calcium-dependent protein kinase family protein)
- CRK (CDPK-related kinase)
- KING1 (SNF1-related protein kinase regulatory subunit gamma 1)
- LOC115952682 (calcium-dependent protein kinase 26-like)
- LOC115952801 (CDPK-related kinase 1-like)
- LOC115953068 (CBL-interacting protein kinase 2-like)
- LOC115953281 (calcium-dependent protein kinase 32-like)
- LOC115953426 (CBL-interacting serine/threonine-protein kinase 14-like)
- LOC115955944 (CDPK-related kinase 3-like)
- LOC115964020 (serine/threonine-protein kinase SRK2A-like)
- LOC115966890 (SNF1-related protein kinase catalytic subunit alpha KIN10-like)
- LOC115967879 (CDPK-related kinase 5-like)
- LOC115967967 (SNF1-related protein kinase regulatory subunit gamma-1-like)
- LOC115968284 (serine/threonine-protein kinase SRK2E)
- LOC115969106 (serine/threonine-protein kinase PEPKR2-like)
- LOC115972203 (serine/threonine-protein kinase SAPK3-like)
- LOC115973540 (CBL-interacting serine/threonine-protein kinase 5-like)
- LOC115974546 (calcium-dependent protein kinase 29-like)
- LOC115974868 (CBL-interacting serine/threonine-protein kinase 5-like)
- LOC115975367 (calcium-dependent protein kinase 1-like)
- LOC115975384 (calcium-dependent protein kinase 8-like)
- LOC115975396 (calcium-dependent protein kinase 11-like)
- LOC115976640 (CBL-interacting serine/threonine-protein kinase 3-like)
- LOC115976923 (SNF1-related protein kinase catalytic subunit alpha KIN10)
- LOC115977071 (CBL-interacting serine/threonine-protein kinase 24-like)
- LOC115977238 (CBL-interacting serine/threonine-protein kinase 6-like)
- LOC115977239 (CBL-interacting serine/threonine-protein kinase 6-like)
- LOC115977240 (CBL-interacting serine/threonine-protein kinase 6-like)
- LOC115977499 (serine/threonine-protein kinase SRK2A-like)
- LOC115981340 (calcium-dependent protein kinase 34-like)
- LOC115982864 (5'-AMP-activated protein kinase beta-2 subunit protein)
- LOC115982889 (Cystathionine beta-synthase (CBS) protein)
- LOC115983595 (serine/threonine-protein kinase GRIK1-like)
- LOC115987034 (calcium-dependent protein kinase 1-like)
- LOC115989695 (calcium-dependent protein kinase 21-like)
- LOC115991863 (CBL-interacting serine/threonine-protein kinase 12-like)
- LOC115992653 (CBL-interacting serine/threonine-protein kinase 5-like)
- LOC115992914 (SNF1-related protein kinase regulatory subunit beta-2)
- LOC115993747 (CBL-interacting serine/threonine-protein kinase 7-like)
- LOC115994234 (CBL-interacting serine/threonine-protein kinase 1)
- LOC115994577 (calcium-dependent protein kinase 28-like)
- LOC115994623 (sucrose nonfermenting 4-like protein)
- LOC115994936 (serine/threonine-protein kinase SRK2I)
- LOC115995170 (phosphoenolpyruvate carboxylase kinase 1-like)
- PEPKR1 (phosphoenolpyruvate carboxylase-related kinase 1)
- PEPKR2 (phosphoenolpyruvate carboxylase-related kinase 2)
- QL01p007443
- QL02p012818
- QL02p096903
- QL03p007418
- QL03p007686
- QL03p031608
- QL04p050714
- QL04p068501
- QL05p047814
- QL06p048226
- QL08p046801
- QL09p001089
- QL09p007431
- QL09p031195
- QL10p003695
- QL10p014921
- QL10p048279
- QL12p039963
- SIP1 (SOS3-interacting protein 1)
- SIP4 (SOS3-interacting protein 4)
- SNRK2-8 (Protein kinase superfamily protein)

AGC kinase superfamily (26):
LOC115979836, LOC115969256, LOC115989569, LOC115986515, LOC115959211, LOC115975815, LOC115952794, QL02p004744, LOC115974300, PHOT1, LOC115965463, LOC115953018, IRE, LOC115987087, LOC115983814, LOC115976782, LOC115976080, LOC115984028, QL09p039686, LOC115989483, PHOT2, QL02p087657, LOC115955360, QL10p031139, LOC115994355,
QL04p040407

Kinase (3):
AUR1, AUR3, LOC115991723

Kinase (1):
- LOC115958140 (protein kinase and Mad3-BUB1-I domain-containing protein)

Kinase (3):
- QL12p020786
- LOC115978564 (EKC/KEOPS complex subunit TP53RK-like)
- QL01p011010

MapMan bin: Protein modification > phosphorylation
Identifier: 18.4
Parent bin: Protein modification
Child terms with annotated genes: Protein modification > phosphorylation > TKL protein kinase superfamily (1063); Protein modification > phosphorylation > protein kinase (CDC7) (2); Protein modification > phosphorylation > protein kinase (Haspin) (1); Protein modification > phosphorylation > bifunctional protein kinase and mRNA endoribonuclease (IRE) (2); Protein modification > phosphorylation > protein kinase (NAK) (3); Protein modification > phosphorylation > protein kinase (NEK) (5); Protein modification > phosphorylation > protein kinase (SCY1) (1); Protein modification > phosphorylation > protein kinase (TTK) (1); Protein modification > phosphorylation > protein kinase (ULK) (5); Protein modification > phosphorylation > protein kinase (VPS15) (1); Protein modification > phosphorylation > protein kinase (WEE) (1); Protein modification > phosphorylation > STE protein kinase superfamily (39); Protein modification > phosphorylation > protein kinase (TLK) (1); Protein modification > phosphorylation > atypical protein kinase (RIO) (2); Protein modification > phosphorylation > atypical protein kinase (ABC1) (14); Protein modification > phosphorylation > bifunctional cGMP-dependent protein kinase and phosphatase (PKG) (1); Protein modification > phosphorylation > protein tyrosine phosphatase (PTP) superfamily (7); Protein modification > phosphorylation > protein serine/threonine phosphatase superfamily (104); Protein modification > phosphorylation > protein aspartate phosphatase superfamily (25); Protein modification > phosphorylation > protein dual-specifity phosphatase families (6); Protein modification > phosphorylation > CMGC protein kinase superfamily (66); Protein modification > phosphorylation > CK protein kinase superfamily (13); Protein modification > phosphorylation > CAMK protein kinase superfamily (72); Protein modification > phosphorylation > AGC protein kinase superfamily (26); Protein modification > phosphorylation > protein kinase (Aurora) (3); Protein modification > phosphorylation > protein kinase (BUB) (1); Protein modification > phosphorylation > protein kinase (BUD32) (3)
